Phytohormone action > signalling peptides > NCRP (non-cysteine-rich-peptide) category > PNP-peptide activity > PNP precursor polypeptide
Carica papaya, MapMan bin assignment (PLAZA 5.0)

Identifier: 11.10.1.12.1
Parent bin: Phytohormone action > signalling peptides > NCRP (non-cysteine-rich-peptide) category > PNP-peptide activity

Genes assigned to this bin (5):
Cpa.g.sc91.34 Cpa.g.sc75.13 Cpa.g.sc115.5 Cpa.g.sc75.14 Cpa.g.sc334.4
